7,8-dihydroneopterin triphosphate biosynthesis in [Torrubiella] hemipterigena

Class: Cofactor biosynthesis. Proteins placed by automatic annotation (unreviewed entries).

Sub-pathway: 7,8-dihydroneopterin triphosphate from GTP
Step 1 of 1: GTP cyclohydrolase I (EC 3.5.4.16). Genes: VHEMI05640 (A0A0A1SYH6)
  GTP + H2O = 7,8-dihydroneopterin 3'-triphosphate + formate + H(+) [RHEA:17473]
